Clusters of the STRING functional association network
Organism: Eucalyptus grandis

Mixed, incl. Protein BPS1, chloroplastic, and WEB family: EUGRSUZ_L01039, EUGRSUZ_L00728, EUGRSUZ_K01604, EUGRSUZ_K02134, EUGRSUZ_K01607, EUGRSUZ_K03212, EUGRSUZ_J02829, EUGRSUZ_I00627, EUGRSUZ_I01684, EUGRSUZ_I02003, EUGRSUZ_I01682, EUGRSUZ_H01485, EUGRSUZ_H02964, EUGRSUZ_H04224, EUGRSUZ_G01494, EUGRSUZ_G02406, EUGRSUZ_F00229, EUGRSUZ_F00323, EUGRSUZ_F01376, EUGRSUZ_F01745, EUGRSUZ_F01740, EUGRSUZ_F01747, EUGRSUZ_F01742, EUGRSUZ_F01737, EUGRSUZ_F02039, EUGRSUZ_F02354, EUGRSUZ_F02153, EUGRSUZ_F02810, EUGRSUZ_F03012, EUGRSUZ_F03892, A0A059BYP7, EUGRSUZ_E01333, A0A059C8K9, EUGRSUZ_E02988, EUGRSUZ_E03403, EUGRSUZ_E03427, EUGRSUZ_E04157, EUGRSUZ_E03965, EUGRSUZ_D00001, EUGRSUZ_D00023, EUGRSUZ_D01666, EUGRSUZ_C00452, EUGRSUZ_C01778, EUGRSUZ_C01771, EUGRSUZ_C01773, EUGRSUZ_C01777, EUGRSUZ_C01772, EUGRSUZ_C02968, EUGRSUZ_C03073, EUGRSUZ_C03371, EUGRSUZ_C04095, EUGRSUZ_B01845, EUGRSUZ_B01997, EUGRSUZ_A01888, EUGRSUZ_A02985
Mixed, incl. WEB family, and Protein BPS1, chloroplastic: EUGRSUZ_L00728, EUGRSUZ_K02134, EUGRSUZ_K03212, EUGRSUZ_I00627, EUGRSUZ_I01684, EUGRSUZ_I02003, EUGRSUZ_I01682, EUGRSUZ_H02964, EUGRSUZ_H04224, EUGRSUZ_G02406, EUGRSUZ_F00229, EUGRSUZ_F00323, EUGRSUZ_F01745, EUGRSUZ_F01740, EUGRSUZ_F01742, EUGRSUZ_F01737, EUGRSUZ_F02039, EUGRSUZ_F02354, EUGRSUZ_F02153, EUGRSUZ_F03012, EUGRSUZ_F03892, A0A059BYP7, EUGRSUZ_E02988, EUGRSUZ_E04157, EUGRSUZ_D00001, EUGRSUZ_D00023, EUGRSUZ_D01666, EUGRSUZ_C01778, EUGRSUZ_C01771, EUGRSUZ_C01773, EUGRSUZ_C01777, EUGRSUZ_C01772, EUGRSUZ_C02968, EUGRSUZ_C03073, EUGRSUZ_C04095, EUGRSUZ_B01845, EUGRSUZ_B01997, EUGRSUZ_A01888, EUGRSUZ_A02985
Mixed, incl. WEB family, and Protein BPS1, chloroplastic: EUGRSUZ_L00728, EUGRSUZ_K02134, EUGRSUZ_K03212, EUGRSUZ_I00627, EUGRSUZ_I01684, EUGRSUZ_I02003, EUGRSUZ_I01682, EUGRSUZ_H02964, EUGRSUZ_G02406, EUGRSUZ_F00229, EUGRSUZ_F00323, EUGRSUZ_F01745, EUGRSUZ_F01740, EUGRSUZ_F01737, EUGRSUZ_F02039, EUGRSUZ_F02354, EUGRSUZ_F02153, EUGRSUZ_F03012, EUGRSUZ_F03892, A0A059BYP7, EUGRSUZ_E02988, EUGRSUZ_D00001, EUGRSUZ_C01778, EUGRSUZ_C01771, EUGRSUZ_C01773, EUGRSUZ_C01777, EUGRSUZ_C01772, EUGRSUZ_C02968, EUGRSUZ_C04095, EUGRSUZ_B01845, EUGRSUZ_B01997, EUGRSUZ_A01888, EUGRSUZ_A02985
Mixed, incl. WEB family, and Protein BPS1, chloroplastic: EUGRSUZ_K02134, EUGRSUZ_K03212, EUGRSUZ_I00627, EUGRSUZ_I01684, EUGRSUZ_I02003, EUGRSUZ_I01682, EUGRSUZ_H02964, EUGRSUZ_G02406, EUGRSUZ_F00229, EUGRSUZ_F00323, EUGRSUZ_F01745, EUGRSUZ_F01740, EUGRSUZ_F02039, EUGRSUZ_F02354, EUGRSUZ_F02153, EUGRSUZ_F03012, A0A059BYP7, EUGRSUZ_E02988, EUGRSUZ_D00001, EUGRSUZ_C01773, EUGRSUZ_C01777, EUGRSUZ_C01772, EUGRSUZ_C02968, EUGRSUZ_A01888, EUGRSUZ_A02985
Mixed, incl. Protein BPS1, chloroplastic, and SANT associated: EUGRSUZ_K02134, EUGRSUZ_I00627, EUGRSUZ_I01684, EUGRSUZ_I02003, EUGRSUZ_I01682, EUGRSUZ_H02964, EUGRSUZ_G02406, EUGRSUZ_F01745, EUGRSUZ_F01740, EUGRSUZ_F02153, A0A059BYP7, EUGRSUZ_E02988, EUGRSUZ_C01773, EUGRSUZ_C01777, EUGRSUZ_C01772, EUGRSUZ_C02968, EUGRSUZ_A01888
Mostly uncharacterized, incl. SANT associated, and WPP domain-interacting tail-anchored protein: EUGRSUZ_K02134, EUGRSUZ_I00627, EUGRSUZ_I01684, EUGRSUZ_I02003, EUGRSUZ_H02964, EUGRSUZ_G02406, EUGRSUZ_F01745, EUGRSUZ_F01740, EUGRSUZ_F02153, A0A059BYP7, EUGRSUZ_C02968, EUGRSUZ_A01888
Mixed, incl. WPP domain-interacting tail-anchored protein, and KIP1-like protein: EUGRSUZ_G02406, EUGRSUZ_F01745, EUGRSUZ_F02153, A0A059BYP7, EUGRSUZ_A01888
25S rRNA (uridine-N(3))-methyltransferase BMT5-like, and Protein Cms1: EUGRSUZ_L00544, EUGRSUZ_H01207, EUGRSUZ_H03172, EUGRSUZ_F02013, EUGRSUZ_F02009
WEB family, and Response to mannitol: EUGRSUZ_K03212, EUGRSUZ_F00229, EUGRSUZ_F02039, EUGRSUZ_F03012, EUGRSUZ_D00001, EUGRSUZ_A02985
Mixed, incl. Protein BPS1, chloroplastic, and Plant protein of unknown function: EUGRSUZ_L00728, EUGRSUZ_F01737, EUGRSUZ_F03892, EUGRSUZ_C01771, EUGRSUZ_C04095, EUGRSUZ_B01997
Mixed, incl. Protein JASON, and Glutathione S-transferase, C-terminal domain: EUGRSUZ_H04224, EUGRSUZ_F01742, EUGRSUZ_E04157, EUGRSUZ_D00023, EUGRSUZ_D01666, EUGRSUZ_C03073
Mostly uncharacterized, incl. Superoxide-generating NADPH oxidase activity, and Protein BIG GRAIN 1-like: EUGRSUZ_L01039, EUGRSUZ_K01604, EUGRSUZ_K01607, EUGRSUZ_J02829, EUGRSUZ_H01485, EUGRSUZ_G01494, EUGRSUZ_F01376, EUGRSUZ_F01747, EUGRSUZ_F02810, EUGRSUZ_E01333, A0A059C8K9, EUGRSUZ_E03403, EUGRSUZ_E03427, EUGRSUZ_E03965, EUGRSUZ_C00452, EUGRSUZ_C03371
Mixed, incl. Protein BIG GRAIN 1-like, and Fantastic Four domain: EUGRSUZ_K01604, EUGRSUZ_K01607, EUGRSUZ_J02829, EUGRSUZ_H01485, EUGRSUZ_F02810, EUGRSUZ_E01333, A0A059C8K9, EUGRSUZ_E03403, EUGRSUZ_E03427, EUGRSUZ_C03371
Mixed, incl. Protein BIG GRAIN 1-like, and Fantastic Four domain: EUGRSUZ_J02829, EUGRSUZ_H01485, EUGRSUZ_F02810, EUGRSUZ_E01333, EUGRSUZ_E03403
Mixed, incl. Superoxide-generating NADPH oxidase activity, and Protein of unknown function (DUF1645): EUGRSUZ_L01039, EUGRSUZ_G01494, EUGRSUZ_F01376, EUGRSUZ_F01747, EUGRSUZ_E03965, EUGRSUZ_C00452
Mixed, incl. Wall-associated receptor kinase C-terminal, and Domain in FBox and BRCT domain containing plant proteins: EUGRSUZ_L01703, EUGRSUZ_L01879, EUGRSUZ_L01412, A0A058ZTT0, EUGRSUZ_L00006, EUGRSUZ_K00707, A0A059A1P7, EUGRSUZ_K02764, EUGRSUZ_J00170, EUGRSUZ_J00475, EUGRSUZ_J00476, EUGRSUZ_J01002, A0A059ADA7, A0A059AHU0, EUGRSUZ_I00611, EUGRSUZ_I01636, EUGRSUZ_H02467, EUGRSUZ_H02919, A0A059B4X1, EUGRSUZ_H03578, EUGRSUZ_H04620, EUGRSUZ_G02927, EUGRSUZ_F00583, EUGRSUZ_F02104, EUGRSUZ_F02100, EUGRSUZ_E00056, EUGRSUZ_E00236, EUGRSUZ_E01097, EUGRSUZ_E03385, EUGRSUZ_E03398, EUGRSUZ_E04287, EUGRSUZ_E04173, EUGRSUZ_E04294, EUGRSUZ_E04277, EUGRSUZ_E04295, EUGRSUZ_D01182, EUGRSUZ_D01467, EUGRSUZ_C01300, EUGRSUZ_C02762, A0A059CTE7, A0A059CZJ6, EUGRSUZ_B00756, EUGRSUZ_B00783, EUGRSUZ_B00758, EUGRSUZ_B00768, EUGRSUZ_B00759, EUGRSUZ_B01102, EUGRSUZ_B00935, EUGRSUZ_B01569, EUGRSUZ_B01602, EUGRSUZ_B03918, EUGRSUZ_A00480, EUGRSUZ_A00479, EUGRSUZ_A00476, EUGRSUZ_A00478, EUGRSUZ_A00477, EUGRSUZ_A00941, EUGRSUZ_A02686
Mixed, incl. Wall-associated receptor kinase C-terminal, and FBD domain: EUGRSUZ_L01703, EUGRSUZ_L01412, A0A058ZTT0, EUGRSUZ_K00707, A0A059A1P7, EUGRSUZ_K02764, EUGRSUZ_J00475, EUGRSUZ_J00476, EUGRSUZ_J01002, A0A059ADA7, EUGRSUZ_I00611, EUGRSUZ_H02467, EUGRSUZ_H02919, EUGRSUZ_H04620, EUGRSUZ_F00583, EUGRSUZ_F02104, EUGRSUZ_F02100, EUGRSUZ_E00236, EUGRSUZ_E03385, EUGRSUZ_E03398, EUGRSUZ_E04287, EUGRSUZ_E04294, EUGRSUZ_E04277, EUGRSUZ_D01467, EUGRSUZ_C02762, A0A059CTE7, A0A059CZJ6, EUGRSUZ_B00756, EUGRSUZ_B00758, EUGRSUZ_B01102, EUGRSUZ_B01602, EUGRSUZ_A00480, EUGRSUZ_A00479, EUGRSUZ_A00478, EUGRSUZ_A00477, EUGRSUZ_A00941
Mostly uncharacterized, incl. Fantastic Four domain, and RAB6-interacting golgin: A0A058ZTT0, EUGRSUZ_K00707, EUGRSUZ_J00475, EUGRSUZ_J00476, EUGRSUZ_I00611, EUGRSUZ_H04620, EUGRSUZ_F00583, EUGRSUZ_E00236, EUGRSUZ_E03385, EUGRSUZ_E03398, EUGRSUZ_D01467, EUGRSUZ_C02762, A0A059CTE7, A0A059CZJ6, EUGRSUZ_B00756, EUGRSUZ_B00758, EUGRSUZ_B01102, EUGRSUZ_B01602, EUGRSUZ_A00480, EUGRSUZ_A00941
Mixed, incl. Fantastic Four domain, and Wall-associated receptor kinase C-terminal: A0A058ZTT0, EUGRSUZ_K00707, EUGRSUZ_H04620, EUGRSUZ_E03385, EUGRSUZ_E03398, EUGRSUZ_D01467, EUGRSUZ_B00756, EUGRSUZ_B00758, EUGRSUZ_B01102, EUGRSUZ_B01602, EUGRSUZ_A00941
Mixed, incl. Cellular response to salicylic acid stimulus, and Wall-associated receptor kinase C-terminal: A0A058ZTT0, EUGRSUZ_K00707, EUGRSUZ_H04620, EUGRSUZ_B00758, EUGRSUZ_B01602
Mixed, incl. RAB6-interacting golgin, and F-box domain: EUGRSUZ_J00475, EUGRSUZ_J00476, EUGRSUZ_I00611, EUGRSUZ_F00583, A0A059CTE7, A0A059CZJ6
Mixed, incl. Catabolite repression, and Wall-associated receptor kinase C-terminal: EUGRSUZ_L01703, EUGRSUZ_L01412, A0A059A1P7, EUGRSUZ_K02764, EUGRSUZ_J01002, A0A059ADA7, EUGRSUZ_H02467, EUGRSUZ_F02104, EUGRSUZ_F02100, EUGRSUZ_E04287, EUGRSUZ_E04294, EUGRSUZ_A00478
Mixed, incl. Catabolite repression, and Mitochondrial translation: A0A059A1P7, EUGRSUZ_K02764, EUGRSUZ_J01002, EUGRSUZ_F02100, EUGRSUZ_E04287, EUGRSUZ_E04294, EUGRSUZ_A00478
Mixed, incl. F-box domain, and Wall-associated receptor kinase C-terminal: EUGRSUZ_L01703, EUGRSUZ_L01412, A0A059ADA7, EUGRSUZ_H02467, EUGRSUZ_F02104
Mostly uncharacterized, incl. CRIB domain-containing protein RIC1-like, and Membrane-associated kinase regulator 2/5: EUGRSUZ_L01879, EUGRSUZ_L00006, EUGRSUZ_J00170, A0A059AHU0, EUGRSUZ_I01636, A0A059B4X1, EUGRSUZ_H03578, EUGRSUZ_G02927, EUGRSUZ_E00056, EUGRSUZ_E01097, EUGRSUZ_E04173, EUGRSUZ_E04295, EUGRSUZ_D01182, EUGRSUZ_C01300, EUGRSUZ_B00783, EUGRSUZ_B00768, EUGRSUZ_B00759, EUGRSUZ_B00935, EUGRSUZ_B01569, EUGRSUZ_B03918, EUGRSUZ_A00476, EUGRSUZ_A02686
Mostly uncharacterized, incl. Membrane-associated kinase regulator 2/5, and Pla a 1-like: EUGRSUZ_L00006, EUGRSUZ_I01636, A0A059B4X1, EUGRSUZ_H03578, EUGRSUZ_G02927, EUGRSUZ_E00056, EUGRSUZ_E01097, EUGRSUZ_E04173, EUGRSUZ_E04295, EUGRSUZ_D01182, EUGRSUZ_C01300, EUGRSUZ_B00783, EUGRSUZ_B00768, EUGRSUZ_B00759, EUGRSUZ_B00935, EUGRSUZ_B03918, EUGRSUZ_A02686
Mixed, incl. Pla a 1-like, and C1 domain: EUGRSUZ_I01636, EUGRSUZ_H03578, EUGRSUZ_G02927, EUGRSUZ_D01182, EUGRSUZ_B00768, EUGRSUZ_B03918
Mixed, incl. Wall-associated receptor kinase C-terminal: EUGRSUZ_L00006, A0A059B4X1, EUGRSUZ_E04173, EUGRSUZ_C01300, EUGRSUZ_B00759
Mixed, incl. Wall-associated receptor kinase C-terminal, and Plant protein of unknown function: EUGRSUZ_L01501, EUGRSUZ_K02855, EUGRSUZ_K03103, EUGRSUZ_J00699, EUGRSUZ_J01708, EUGRSUZ_J01688, EUGRSUZ_J01712, EUGRSUZ_J01679, EUGRSUZ_J01678, A0A059ANQ3, EUGRSUZ_I02036, EUGRSUZ_G01230, EUGRSUZ_F03931, EUGRSUZ_C03664, EUGRSUZ_B00718, EUGRSUZ_B00805, EUGRSUZ_B00797
Mixed, incl. Plant protein of unknown function, and Methylesterase/Alpha-hydroxynitrile lyase: EUGRSUZ_K02855, EUGRSUZ_K03103, EUGRSUZ_J00699, EUGRSUZ_J01708, EUGRSUZ_J01688, EUGRSUZ_J01679, EUGRSUZ_J01678, A0A059ANQ3, EUGRSUZ_C03664, EUGRSUZ_B00718, EUGRSUZ_B00797
Mixed, incl. Methylesterase/Alpha-hydroxynitrile lyase, and HS-GAG biosynthesis: EUGRSUZ_K02855, EUGRSUZ_K03103, EUGRSUZ_J01708, EUGRSUZ_J01678, A0A059ANQ3, EUGRSUZ_B00797
PADRE domain, and Plant protein of unknown function: EUGRSUZ_J00699, EUGRSUZ_J01688, EUGRSUZ_J01679, EUGRSUZ_C03664, EUGRSUZ_B00718
Wall-associated receptor kinase C-terminal, and Plant protein of unknown function: EUGRSUZ_L01501, EUGRSUZ_J01712, EUGRSUZ_I02036, EUGRSUZ_G01230, EUGRSUZ_F03931, EUGRSUZ_B00805
Mixed, incl. Protein WVD2-like 7, and Domain of unknown function DUF4408: EUGRSUZ_J00474, EUGRSUZ_C03051, EUGRSUZ_C03364, EUGRSUZ_C03381, EUGRSUZ_B03229
Mostly uncharacterized, incl. Dehydrin, and S-locus-specific glycoprotein/EP1: EUGRSUZ_G01827, EUGRSUZ_K00974, EUGRSUZ_K01277, EUGRSUZ_I01489, EUGRSUZ_I01485, EUGRSUZ_G03055, EUGRSUZ_F01726, A0A059BUD2, EUGRSUZ_E03391, EUGRSUZ_E03308, EUGRSUZ_C00871, EUGRSUZ_C04385, EUGRSUZ_B01071
Mixed, incl. S-locus-specific glycoprotein/EP1, and Auxin responsive protein: EUGRSUZ_I01485, A0A059BUD2, EUGRSUZ_E03391, EUGRSUZ_E03308, EUGRSUZ_C04385
Pseudouridine synthase, catalytic domain superfamily, and GTP binding domain: EUGRSUZ_L01356, EUGRSUZ_K00092, EUGRSUZ_L00270, EUGRSUZ_K01722, A0A059A1P3, A0A059A2T4, A0A059A2X5, A0A059A2X9, A0A059A368, EUGRSUZ_K01998, EUGRSUZ_K02687, EUGRSUZ_K02689, EUGRSUZ_K02692, EUGRSUZ_K02697, EUGRSUZ_I01991, EUGRSUZ_I02289, EUGRSUZ_I02387, EUGRSUZ_I02414, EUGRSUZ_I02764, EUGRSUZ_I02493, EUGRSUZ_H02435, EUGRSUZ_H03207, EUGRSUZ_G01349, EUGRSUZ_G02812, EUGRSUZ_G03394, EUGRSUZ_F00631, EUGRSUZ_F01610, EUGRSUZ_F01602, EUGRSUZ_F01606, EUGRSUZ_F03712, EUGRSUZ_F04033, EUGRSUZ_F04124, A0A059C0A8, A0A059C0I9, EUGRSUZ_E01030, EUGRSUZ_E01422, EUGRSUZ_E04102, EUGRSUZ_D00013, EUGRSUZ_D02463, EUGRSUZ_C00997, EUGRSUZ_C00645, EUGRSUZ_C02146, A0A059CQP9, EUGRSUZ_C02671, EUGRSUZ_C03998, EUGRSUZ_B00079, EUGRSUZ_B00082, EUGRSUZ_B01694, A0A059D4A0, EUGRSUZ_B02369, A0A059D4V3, EUGRSUZ_B02614, EUGRSUZ_B03461, EUGRSUZ_B03960, EUGRSUZ_A02292
Mixed, incl. Dehydrin, and Auxin responsive protein: EUGRSUZ_G01827, EUGRSUZ_K01277, EUGRSUZ_I01489, EUGRSUZ_F01726, EUGRSUZ_C00871, EUGRSUZ_B01071
RNA pseudouridylate synthase, and GTP binding domain: EUGRSUZ_L01356, EUGRSUZ_K00092, EUGRSUZ_L00270, EUGRSUZ_K01722, A0A059A1P3, A0A059A2T4, A0A059A2X5, A0A059A2X9, A0A059A368, EUGRSUZ_K01998, EUGRSUZ_K02689, EUGRSUZ_K02692, EUGRSUZ_K02697, EUGRSUZ_I01991, EUGRSUZ_I02414, EUGRSUZ_H02435, EUGRSUZ_H03207, EUGRSUZ_G01349, EUGRSUZ_G02812, EUGRSUZ_F00631, EUGRSUZ_F01610, EUGRSUZ_F01606, EUGRSUZ_F03712, EUGRSUZ_F04033, A0A059C0A8, A0A059C0I9, EUGRSUZ_E01030, EUGRSUZ_E01422, EUGRSUZ_E04102, EUGRSUZ_D00013, EUGRSUZ_C00997, EUGRSUZ_C00645, EUGRSUZ_B00079, EUGRSUZ_B00082, EUGRSUZ_B01694, A0A059D4A0, EUGRSUZ_B02369, A0A059D4V3, EUGRSUZ_B02614, EUGRSUZ_B03461, EUGRSUZ_A02292
Mixed, incl. PORR family, and Plant protein of unknown function: EUGRSUZ_K01603, EUGRSUZ_K01881, EUGRSUZ_K01914, EUGRSUZ_D02379, EUGRSUZ_B00165, EUGRSUZ_A00907
